Organism: Oryza sativa Kitaake
Source: MapMan bin assignment (PLAZA 5.0)

Genes assigned to this bin (1):
- OsKitaake08g021800

MapMan bin: Coenzyme metabolism > phylloquinone biosynthesis > 2-succinylbenzoate:CoA ligase (MenE)
Identifier: 7.14.4
Parent bin: Coenzyme metabolism > phylloquinone biosynthesis
